536441.7 (emmamglass/ProbioticsAndWomensHealth): Cyanoamino acid metabolism
Organism: Chryseobacterium taklimakanense
4 reactions and 6 genes.
The model file names no subsystems; reactions are grouped by the subsystem or pathway that their identifiers have in BiGG, VMH, KEGG or MetaCyc, so a group may be only a fragment of its pathway.
Identifiers like chrz:CO230_01280 are KEGG genes, often of other species, which seem to stand in for this genome's matching genes.

1. (R)-Prunasin beta-D-glucohydrolase, EC 3.2.1.118
   H2O + (R)-Prunasin <=> Mandelonitrile + ALPHA-D-GLUCOSE  (cytosol)
   Genes: chrz:CO230_01280 or ctak:4412677_00771 or pary:A4V02_09075 or lxy:O159_27230 or bis:DXK01_002960

2. amygdalin beta-glucosidase, EC 3.2.1.117
   (R)-Prunasin + ALPHA-D-GLUCOSE <=> (R)-Amygdalin + H2O  (cytosol)
   Genes: chrz:CO230_01280 or ctak:4412677_00771 or pary:A4V02_09075 or lxy:O159_27230 or bis:DXK01_002960

3. rxn40387_c
   UDP-glucose + (R)-Prunasin <=> UDP + (R)-Amygdalin  (cytosol)

4. (5-Glutamyl)-peptide:amino-acid 5-glutamyltransferase, EC 2.3.2.2
   L-3-Cyanoalanine + L-Glutamate <=> gamma-Glutamyl-beta-cyanoalanine + H2O  (cytosol)
   Genes: ctak:4412677_00055

Genes: chrz:CO230_01280, ctak:4412677_00771, pary:A4V02_09075, lxy:O159_27230, bis:DXK01_002960, ctak:4412677_00055